Glycogen biosynthesis in Sideroxydans lithotrophicus ES-1

Class: Glycan biosynthesis. Proteins placed by automatic annotation (unreviewed entries).

Member: glucose-1-phosphate adenylyltransferase (EC 2.7.7.27). Genes: glgC (Slit_1808, D5CSV1)
  alpha-D-glucose 1-phosphate + ATP + H(+) = ADP-alpha-D-glucose + diphosphate [RHEA:12120]
Member: starch synthase (EC 2.4.1.21). Genes: glgA (Slit_1809, D5CSV2)
  [(1->4)-alpha-D-glucosyl](n) + ADP-alpha-D-glucose = [(1->4)-alpha-D-glucosyl](n+1) + ADP + H(+) [RHEA:18189]
Other members. Genes: glgB (Slit_1811, D5CSV4)
